Regulon: BGIOSGA032378 targets (part 1 of 5)
Species: Oryza sativa Indica Group
Database: PlantRegMap
Method: promoter scan with the factor's binding motif, no further support

Genes with the motif in their promoter (10379):
BGIOSGA008997 BGIOSGA019986 BGIOSGA011800 BGIOSGA002202 BGIOSGA005762 BGIOSGA016347 BGIOSGA010559 BGIOSGA003900 BGIOSGA010784 BGIOSGA019252 BGIOSGA012827 BGIOSGA018602 BGIOSGA001937 BGIOSGA004911 BGIOSGA000274 BGIOSGA010276 BGIOSGA037698 BGIOSGA011952 BGIOSGA031053 BGIOSGA020666 BGIOSGA010522 BGIOSGA024393 BGIOSGA024179 BGIOSGA016319 BGIOSGA034410
BGIOSGA000452 BGIOSGA003062 BGIOSGA009865 BGIOSGA036511 BGIOSGA023974 BGIOSGA030470 BGIOSGA025218 BGIOSGA020589 BGIOSGA029300 BGIOSGA020282 BGIOSGA020986 BGIOSGA031125 BGIOSGA012726 BGIOSGA018804 BGIOSGA013965 BGIOSGA010886 BGIOSGA024709 BGIOSGA012308 BGIOSGA035769 BGIOSGA030809 BGIOSGA005273 BGIOSGA011817 BGIOSGA012225 BGIOSGA033653 BGIOSGA015542
BGIOSGA020498 BGIOSGA025779 BGIOSGA027657 BGIOSGA035633 BGIOSGA020682 BGIOSGA012332 BGIOSGA035806 BGIOSGA024873 BGIOSGA020752 BGIOSGA022491 BGIOSGA012137 BGIOSGA023094 BGIOSGA034468 BGIOSGA026237 BGIOSGA025833 BGIOSGA012588 BGIOSGA010152 BGIOSGA023907 BGIOSGA005627 BGIOSGA022168 BGIOSGA017473 BGIOSGA017423 BGIOSGA009190 BGIOSGA038073 BGIOSGA027135
BGIOSGA005855 BGIOSGA022988 BGIOSGA023646 BGIOSGA025651 BGIOSGA032037 BGIOSGA000435 BGIOSGA017468 BGIOSGA025694 BGIOSGA024298 BGIOSGA008523 BGIOSGA006590 BGIOSGA032882 BGIOSGA002630 BGIOSGA000806 BGIOSGA023350 BGIOSGA034346 BGIOSGA037549 BGIOSGA026602 BGIOSGA013888 BGIOSGA009763 BGIOSGA036975 BGIOSGA031956 BGIOSGA023361 BGIOSGA024089 BGIOSGA018771
BGIOSGA021786 BGIOSGA023375 BGIOSGA036662 BGIOSGA013858 BGIOSGA023113 BGIOSGA030941 BGIOSGA008543 BGIOSGA011178 BGIOSGA008746 BGIOSGA029884 BGIOSGA007169 BGIOSGA004228 BGIOSGA006597 BGIOSGA006924 BGIOSGA025176 BGIOSGA027517 BGIOSGA025803 BGIOSGA012626 BGIOSGA024936 BGIOSGA037786 BGIOSGA036821 BGIOSGA016975 BGIOSGA035779 BGIOSGA024834 BGIOSGA010863
BGIOSGA020506 BGIOSGA010378 BGIOSGA003918 BGIOSGA017228 BGIOSGA008584 BGIOSGA016173 BGIOSGA023634 BGIOSGA030275 BGIOSGA003834 BGIOSGA029669 BGIOSGA001322 BGIOSGA040273 BGIOSGA006793 BGIOSGA016588 BGIOSGA004849 BGIOSGA012962 BGIOSGA034393 BGIOSGA009587 BGIOSGA023671 BGIOSGA015987 BGIOSGA002115 BGIOSGA038134 BGIOSGA035999 BGIOSGA003682 BGIOSGA017407
BGIOSGA000257 BGIOSGA015287 BGIOSGA018156 BGIOSGA022806 BGIOSGA031060 BGIOSGA032667 BGIOSGA016280 BGIOSGA034906 BGIOSGA002502 BGIOSGA033610 BGIOSGA008452 BGIOSGA037647 BGIOSGA009012 BGIOSGA012517 BGIOSGA034147 BGIOSGA036433 BGIOSGA001816 BGIOSGA023175 BGIOSGA035296 BGIOSGA002499 BGIOSGA016392 BGIOSGA032996 BGIOSGA034056 BGIOSGA000585 BGIOSGA028628
BGIOSGA011892 BGIOSGA005463 BGIOSGA014411 BGIOSGA017546 BGIOSGA037688 BGIOSGA025387 BGIOSGA019199 BGIOSGA026765 BGIOSGA004100 BGIOSGA026526 BGIOSGA023408 BGIOSGA019956 BGIOSGA020047 BGIOSGA022375 BGIOSGA009507 BGIOSGA016708 BGIOSGA001417 BGIOSGA036946 BGIOSGA011448 BGIOSGA017900 BGIOSGA016307 BGIOSGA001669 BGIOSGA017210 BGIOSGA005999 BGIOSGA031190
BGIOSGA011433 BGIOSGA001673 BGIOSGA013612 BGIOSGA023026 BGIOSGA012000 BGIOSGA014392 BGIOSGA020653 BGIOSGA024927 BGIOSGA011259 BGIOSGA007871 BGIOSGA002969 BGIOSGA021348 BGIOSGA029925 BGIOSGA010521 BGIOSGA025316 BGIOSGA037717 BGIOSGA012378 BGIOSGA018879 BGIOSGA011085 BGIOSGA035038 BGIOSGA034569 BGIOSGA010500 BGIOSGA009320 BGIOSGA018858 BGIOSGA001654
BGIOSGA006275 BGIOSGA020298 BGIOSGA028656 BGIOSGA009765 BGIOSGA036556 BGIOSGA029027 BGIOSGA033887 BGIOSGA037819 BGIOSGA017569 BGIOSGA012145 BGIOSGA011151 BGIOSGA029022 BGIOSGA028752 BGIOSGA019796 BGIOSGA007039 BGIOSGA027427 BGIOSGA019226 BGIOSGA034668 BGIOSGA031058 BGIOSGA032880 BGIOSGA002076 BGIOSGA009082 BGIOSGA010789 BGIOSGA027633 BGIOSGA013754
BGIOSGA024885 BGIOSGA022177 BGIOSGA001069 BGIOSGA034498 BGIOSGA030086 BGIOSGA000628 BGIOSGA023056 BGIOSGA010698 BGIOSGA005693 BGIOSGA002413 BGIOSGA018315 BGIOSGA016283 BGIOSGA033146 BGIOSGA001323 BGIOSGA021396 BGIOSGA015950 BGIOSGA006011 BGIOSGA012138 BGIOSGA005988 BGIOSGA031872 BGIOSGA023751 BGIOSGA035602 BGIOSGA017692 BGIOSGA020773 BGIOSGA014146
BGIOSGA007319 BGIOSGA005828 BGIOSGA036994 BGIOSGA024152 BGIOSGA030407 BGIOSGA036337 BGIOSGA008058 BGIOSGA021767 BGIOSGA002547 BGIOSGA026203 BGIOSGA018220 BGIOSGA015871 BGIOSGA011250 BGIOSGA008384 BGIOSGA033034 BGIOSGA016760 BGIOSGA022187 BGIOSGA005852 BGIOSGA036347 BGIOSGA022071 BGIOSGA024962 BGIOSGA019556 BGIOSGA016045 BGIOSGA031973 BGIOSGA036403
BGIOSGA014032 BGIOSGA038822 BGIOSGA033367 BGIOSGA008817 BGIOSGA027446 BGIOSGA005462 BGIOSGA035395 BGIOSGA003096 BGIOSGA001177 BGIOSGA019028 BGIOSGA018656 BGIOSGA032902 BGIOSGA008156 BGIOSGA032884 BGIOSGA008108 BGIOSGA008795 BGIOSGA037870 BGIOSGA018340 BGIOSGA020356 BGIOSGA033166 BGIOSGA010563 BGIOSGA013263 BGIOSGA012920 BGIOSGA028136 BGIOSGA005539
BGIOSGA031948 BGIOSGA034127 BGIOSGA020401 BGIOSGA000353 BGIOSGA003889 BGIOSGA023128 BGIOSGA027841 BGIOSGA007856 BGIOSGA013117 BGIOSGA031619 BGIOSGA012161 BGIOSGA014340 BGIOSGA018426 BGIOSGA015163 BGIOSGA037816 BGIOSGA022068 BGIOSGA032428 BGIOSGA002189 BGIOSGA013737 BGIOSGA029486 BGIOSGA037296 BGIOSGA005377 BGIOSGA030632 BGIOSGA029080 BGIOSGA017068
BGIOSGA009918 BGIOSGA027616 BGIOSGA013849 BGIOSGA002159 BGIOSGA009935 BGIOSGA001927 BGIOSGA037236 BGIOSGA031328 BGIOSGA003939 BGIOSGA035081 BGIOSGA037905 BGIOSGA019904 BGIOSGA033602 BGIOSGA004386 BGIOSGA016485 BGIOSGA035301 BGIOSGA014920 BGIOSGA002277 BGIOSGA029805 BGIOSGA034617 BGIOSGA028157 BGIOSGA012267 BGIOSGA025680 BGIOSGA002952 BGIOSGA000519
BGIOSGA019987 BGIOSGA018164 BGIOSGA027545 BGIOSGA001117 BGIOSGA036590 BGIOSGA024402 BGIOSGA034703 BGIOSGA017045 BGIOSGA017052 BGIOSGA036458 BGIOSGA017622 BGIOSGA026012 BGIOSGA020860 BGIOSGA010533 BGIOSGA008264 BGIOSGA028709 BGIOSGA013208 BGIOSGA033884 BGIOSGA035161 BGIOSGA026727 BGIOSGA011680 BGIOSGA011757 BGIOSGA002631 BGIOSGA012324 BGIOSGA012678
BGIOSGA032076 BGIOSGA004799 BGIOSGA020108 BGIOSGA033876 BGIOSGA017199 BGIOSGA002427 BGIOSGA018091 BGIOSGA023317 BGIOSGA035598 BGIOSGA010478 BGIOSGA034975 BGIOSGA032549 BGIOSGA017087 BGIOSGA009083 BGIOSGA024819 BGIOSGA028678 BGIOSGA023373 BGIOSGA010809 BGIOSGA022217 BGIOSGA034662 BGIOSGA028992 BGIOSGA030522 BGIOSGA011145 BGIOSGA011255 BGIOSGA016834
BGIOSGA028643 BGIOSGA022641 BGIOSGA030445 BGIOSGA014196 BGIOSGA036871 BGIOSGA009140 BGIOSGA015741 BGIOSGA028539 BGIOSGA014208 BGIOSGA026755 BGIOSGA010296 BGIOSGA033157 BGIOSGA029479 BGIOSGA015049 BGIOSGA011198 BGIOSGA019757 BGIOSGA002210 BGIOSGA010071 BGIOSGA009889 BGIOSGA005324 BGIOSGA029779 BGIOSGA033679 BGIOSGA035814 BGIOSGA025155 BGIOSGA011093
BGIOSGA034017 BGIOSGA028159 BGIOSGA016256 BGIOSGA004810 BGIOSGA000180 BGIOSGA029019 BGIOSGA009710 BGIOSGA010380 BGIOSGA015983 BGIOSGA013703 BGIOSGA013115 BGIOSGA028240 BGIOSGA000227 BGIOSGA003579 BGIOSGA020901 BGIOSGA013755 BGIOSGA012356 BGIOSGA014455 BGIOSGA022191 BGIOSGA021490 BGIOSGA026236 BGIOSGA012583 BGIOSGA029700 BGIOSGA003366 BGIOSGA005079
BGIOSGA017956 BGIOSGA004942 BGIOSGA026104 BGIOSGA034293 BGIOSGA023502 BGIOSGA010538 BGIOSGA002620 BGIOSGA005090 BGIOSGA027512 BGIOSGA020349 BGIOSGA027810 BGIOSGA030775 BGIOSGA008781 BGIOSGA026130 BGIOSGA001806 BGIOSGA029218 BGIOSGA016746 BGIOSGA004296 BGIOSGA015408 BGIOSGA035773 BGIOSGA020980 BGIOSGA012459 BGIOSGA029114 BGIOSGA015631 BGIOSGA003376
BGIOSGA031358 BGIOSGA024056 BGIOSGA013307 BGIOSGA033307 BGIOSGA029380 BGIOSGA020482 BGIOSGA008982 BGIOSGA009620 BGIOSGA008391 BGIOSGA014298 BGIOSGA009022 BGIOSGA012775 BGIOSGA032906 BGIOSGA016152 BGIOSGA029341 BGIOSGA010319 BGIOSGA032432 BGIOSGA036515 BGIOSGA030535 BGIOSGA024710 BGIOSGA001833 BGIOSGA011037 BGIOSGA001909 BGIOSGA033620 BGIOSGA013204
BGIOSGA010528 BGIOSGA025160 BGIOSGA029851 BGIOSGA024446 BGIOSGA030814 BGIOSGA010512 BGIOSGA032672 BGIOSGA007341 BGIOSGA029598 BGIOSGA033107 BGIOSGA011969 BGIOSGA035934 BGIOSGA035543 BGIOSGA010002 BGIOSGA016665 BGIOSGA030324 BGIOSGA024124 BGIOSGA019561 BGIOSGA014176 BGIOSGA014092 BGIOSGA027796 BGIOSGA034348 BGIOSGA000545 BGIOSGA007723 BGIOSGA032378
BGIOSGA023741 BGIOSGA004023 BGIOSGA005251 BGIOSGA000744 BGIOSGA003734 BGIOSGA027061 BGIOSGA001706 BGIOSGA015506 BGIOSGA036666 BGIOSGA019407 BGIOSGA017501 BGIOSGA003884 BGIOSGA009939 BGIOSGA039068 BGIOSGA000610 BGIOSGA034979 BGIOSGA034332 BGIOSGA026170 BGIOSGA010576 BGIOSGA007300 BGIOSGA013588 BGIOSGA029506 BGIOSGA033908 BGIOSGA014699 BGIOSGA018416
BGIOSGA030796 BGIOSGA035364 BGIOSGA013650 BGIOSGA006509 BGIOSGA010622 BGIOSGA007209 BGIOSGA027870 BGIOSGA008461 BGIOSGA010853 BGIOSGA028689 BGIOSGA008480 BGIOSGA031338 BGIOSGA009395 BGIOSGA011652 BGIOSGA036728 BGIOSGA013963 BGIOSGA025447 BGIOSGA004515 BGIOSGA002120 BGIOSGA023599 BGIOSGA000676 BGIOSGA002709 BGIOSGA005449 BGIOSGA002607 BGIOSGA033044
BGIOSGA012885 BGIOSGA012651 BGIOSGA018642 BGIOSGA018419 BGIOSGA023508 BGIOSGA023164 BGIOSGA019052 BGIOSGA024266 BGIOSGA037812 BGIOSGA013801 BGIOSGA000195 BGIOSGA005435 BGIOSGA012562 BGIOSGA021653 BGIOSGA023905 BGIOSGA021495 BGIOSGA025109 BGIOSGA024330 BGIOSGA019998 BGIOSGA022976 BGIOSGA026577 BGIOSGA029397 BGIOSGA012751 BGIOSGA011291 BGIOSGA034225
BGIOSGA001839 BGIOSGA013328 BGIOSGA036369 BGIOSGA029954 BGIOSGA031922 BGIOSGA026895 BGIOSGA014901 BGIOSGA030930 BGIOSGA037501 BGIOSGA006641 BGIOSGA004235 BGIOSGA033344 BGIOSGA038502 BGIOSGA011389 BGIOSGA000780 BGIOSGA020015 BGIOSGA036030 BGIOSGA021173 BGIOSGA028686 BGIOSGA014990 BGIOSGA012898 BGIOSGA022883 BGIOSGA023081 BGIOSGA021334 BGIOSGA035190
BGIOSGA015709 BGIOSGA008541 BGIOSGA008430 BGIOSGA001536 BGIOSGA031158 BGIOSGA016105 BGIOSGA035316 BGIOSGA032243 BGIOSGA036144 BGIOSGA036993 BGIOSGA001319 BGIOSGA009227 BGIOSGA036616 BGIOSGA015446 BGIOSGA007877 BGIOSGA030665 BGIOSGA034517 BGIOSGA034079 BGIOSGA003253 BGIOSGA013290 BGIOSGA026489 BGIOSGA019329 BGIOSGA013480 BGIOSGA014332 BGIOSGA027162
BGIOSGA025494 BGIOSGA000174 BGIOSGA027394 BGIOSGA022921 BGIOSGA027052 BGIOSGA013463 BGIOSGA033595 BGIOSGA012104 BGIOSGA025345 BGIOSGA017628 BGIOSGA030713 BGIOSGA003047 BGIOSGA012601 BGIOSGA009590 BGIOSGA024993 BGIOSGA034988 BGIOSGA004743 BGIOSGA006591 BGIOSGA022254 BGIOSGA035820 BGIOSGA032981 BGIOSGA011152 BGIOSGA006672 BGIOSGA035786 BGIOSGA030023
BGIOSGA007287 BGIOSGA031333 BGIOSGA031886 BGIOSGA000918 BGIOSGA009974 BGIOSGA021200 BGIOSGA013900 BGIOSGA035348 BGIOSGA034399 BGIOSGA002598 BGIOSGA013928 BGIOSGA023878 BGIOSGA003665 BGIOSGA001367 BGIOSGA015689 BGIOSGA010480 BGIOSGA034493 BGIOSGA002476 BGIOSGA016629 BGIOSGA019966 BGIOSGA021387 BGIOSGA016455 BGIOSGA021372 BGIOSGA031769 BGIOSGA005274
BGIOSGA024579 BGIOSGA018889 BGIOSGA019124 BGIOSGA040594 BGIOSGA014060 BGIOSGA016266 BGIOSGA010360 BGIOSGA001093 BGIOSGA008610 BGIOSGA024106 BGIOSGA018617 BGIOSGA024713 BGIOSGA005125 BGIOSGA037135 BGIOSGA026950 BGIOSGA037034 BGIOSGA036888 BGIOSGA027993 BGIOSGA027250 BGIOSGA003401 BGIOSGA012866 BGIOSGA003646 BGIOSGA028498 BGIOSGA003036 BGIOSGA006447
BGIOSGA002968 BGIOSGA027867 BGIOSGA018474 BGIOSGA000234 BGIOSGA021978 BGIOSGA027937 BGIOSGA003387 BGIOSGA033460 BGIOSGA018120 BGIOSGA002987 BGIOSGA011186 BGIOSGA035421 BGIOSGA032957 BGIOSGA035890 BGIOSGA002430 BGIOSGA002320 BGIOSGA000164 BGIOSGA032581 BGIOSGA033603 BGIOSGA020071 BGIOSGA031174 BGIOSGA020957 BGIOSGA031682 BGIOSGA002239 BGIOSGA007660
BGIOSGA025164 BGIOSGA034960 BGIOSGA036912 BGIOSGA010518 BGIOSGA032130 BGIOSGA002684 BGIOSGA011599 BGIOSGA005071 BGIOSGA018971 BGIOSGA020837 BGIOSGA012027 BGIOSGA034465 BGIOSGA036846 BGIOSGA015492 BGIOSGA007637 BGIOSGA013310 BGIOSGA003624 BGIOSGA034652 BGIOSGA013329 BGIOSGA024895 BGIOSGA032009 BGIOSGA014933 BGIOSGA027626 BGIOSGA005845 BGIOSGA024702
BGIOSGA023299 BGIOSGA021771 BGIOSGA030083 BGIOSGA029074 BGIOSGA003201 BGIOSGA012760 BGIOSGA013560 BGIOSGA006038 BGIOSGA000428 BGIOSGA032567 BGIOSGA013566 BGIOSGA037573 BGIOSGA024799 BGIOSGA033429 BGIOSGA020290 BGIOSGA019988 BGIOSGA029194 BGIOSGA026185 BGIOSGA014678 BGIOSGA037994 BGIOSGA011602 BGIOSGA001383 BGIOSGA014344 BGIOSGA016928 BGIOSGA029545
BGIOSGA025753 BGIOSGA020186 BGIOSGA008129 BGIOSGA015083 BGIOSGA037716 BGIOSGA020278 BGIOSGA037006 BGIOSGA032576 BGIOSGA001430 BGIOSGA016487 BGIOSGA002889 BGIOSGA000677 BGIOSGA011067 BGIOSGA023447 BGIOSGA010195 BGIOSGA034855 BGIOSGA029064 BGIOSGA011583 BGIOSGA007681 BGIOSGA032051 BGIOSGA034601 BGIOSGA005542 BGIOSGA015759 BGIOSGA013766 BGIOSGA017927
BGIOSGA007590 BGIOSGA021174 BGIOSGA028770 BGIOSGA026569 BGIOSGA030434 BGIOSGA018854 BGIOSGA032267 BGIOSGA037145 BGIOSGA021065 BGIOSGA015836 BGIOSGA006577 BGIOSGA002300 BGIOSGA005498 BGIOSGA032456 BGIOSGA031146 BGIOSGA024108 BGIOSGA028623 BGIOSGA011702 BGIOSGA018755 BGIOSGA012066 BGIOSGA036890 BGIOSGA038949 BGIOSGA011419 BGIOSGA016534 BGIOSGA037737
BGIOSGA005709 BGIOSGA003690 BGIOSGA007578 BGIOSGA013188 BGIOSGA025362 BGIOSGA030641 BGIOSGA019459 BGIOSGA021946 BGIOSGA010425 BGIOSGA010033 BGIOSGA033787 BGIOSGA025563 BGIOSGA036707 BGIOSGA001612 BGIOSGA007007 BGIOSGA004832 BGIOSGA018736 BGIOSGA015009 BGIOSGA006740 BGIOSGA038979 BGIOSGA034123 BGIOSGA035327 BGIOSGA023093 BGIOSGA007929 BGIOSGA033073
BGIOSGA014596 BGIOSGA015904 BGIOSGA025068 BGIOSGA001291 BGIOSGA009495 BGIOSGA006441 BGIOSGA009365 BGIOSGA026279 BGIOSGA013800 BGIOSGA005088 BGIOSGA009480 BGIOSGA014669 BGIOSGA007606 BGIOSGA016658 BGIOSGA025304 BGIOSGA033144 BGIOSGA019785 BGIOSGA005163 BGIOSGA028722 BGIOSGA010011 BGIOSGA023894 BGIOSGA019961 BGIOSGA022616 BGIOSGA029444 BGIOSGA021637
BGIOSGA023909 BGIOSGA024084 BGIOSGA014971 BGIOSGA028621 BGIOSGA025985 BGIOSGA008308 BGIOSGA023133 BGIOSGA001591 BGIOSGA023810 BGIOSGA016162 BGIOSGA034686 BGIOSGA015439 BGIOSGA019072 BGIOSGA001275 BGIOSGA004463 BGIOSGA036923 BGIOSGA002635 BGIOSGA022546 BGIOSGA023370 BGIOSGA011052 BGIOSGA032558 BGIOSGA035145 BGIOSGA010516 BGIOSGA029213 BGIOSGA028139
BGIOSGA011847 BGIOSGA036678 BGIOSGA017051 BGIOSGA025983 BGIOSGA033181 BGIOSGA001070 BGIOSGA000902 BGIOSGA035379 BGIOSGA032397 BGIOSGA036665 BGIOSGA025022 BGIOSGA031329 BGIOSGA036870 BGIOSGA027219 BGIOSGA034246 BGIOSGA025994 BGIOSGA030212 BGIOSGA014258 BGIOSGA024491 BGIOSGA027948 BGIOSGA009401 BGIOSGA003435 BGIOSGA023694 BGIOSGA030490 BGIOSGA019014
BGIOSGA026582 BGIOSGA004482 BGIOSGA024759 BGIOSGA023606 BGIOSGA025056 BGIOSGA011650 BGIOSGA000294 BGIOSGA008721 BGIOSGA032087 BGIOSGA000770 BGIOSGA031933 BGIOSGA015349 BGIOSGA024063 BGIOSGA022350 BGIOSGA024668 BGIOSGA030715 BGIOSGA008681 BGIOSGA033053 BGIOSGA025462 BGIOSGA034224 BGIOSGA022381 BGIOSGA007054 BGIOSGA018820 BGIOSGA040025 BGIOSGA008524
BGIOSGA014591 BGIOSGA020017 BGIOSGA009878 BGIOSGA003227 BGIOSGA023485 BGIOSGA002828 BGIOSGA023673 BGIOSGA027765 BGIOSGA011245 BGIOSGA034883 BGIOSGA007628 BGIOSGA003311 BGIOSGA034218 BGIOSGA021863 BGIOSGA009798 BGIOSGA009874 BGIOSGA005890 BGIOSGA013688 BGIOSGA040467 BGIOSGA001149 BGIOSGA038133 BGIOSGA009132 BGIOSGA035419 BGIOSGA034210 BGIOSGA010754
BGIOSGA004149 BGIOSGA034437 BGIOSGA000733 BGIOSGA024948 BGIOSGA009238 BGIOSGA032135 BGIOSGA036114 BGIOSGA009598 BGIOSGA025666 BGIOSGA031337 BGIOSGA025391 BGIOSGA004746 BGIOSGA026800 BGIOSGA034130 BGIOSGA012802 BGIOSGA018948 BGIOSGA003087 BGIOSGA034106 BGIOSGA014419 BGIOSGA008083 BGIOSGA014900 BGIOSGA031446 BGIOSGA019007 BGIOSGA008197 BGIOSGA021836
BGIOSGA008919 BGIOSGA034792 BGIOSGA016782 BGIOSGA021025 BGIOSGA013415 BGIOSGA018037 BGIOSGA027829 BGIOSGA003545 BGIOSGA009535 BGIOSGA015281 BGIOSGA037328 BGIOSGA012420 BGIOSGA013700 BGIOSGA031637 BGIOSGA002503 BGIOSGA019095 BGIOSGA026092 BGIOSGA009330 BGIOSGA025727 BGIOSGA006824 BGIOSGA025460 BGIOSGA026581 BGIOSGA011674 BGIOSGA020786 BGIOSGA014907
BGIOSGA021060 BGIOSGA031608 BGIOSGA009574 BGIOSGA028417 BGIOSGA020354 BGIOSGA020407 BGIOSGA015535 BGIOSGA006760 BGIOSGA006265 BGIOSGA017319 BGIOSGA000728 BGIOSGA009001 BGIOSGA035737 BGIOSGA016997 BGIOSGA018084 BGIOSGA026047 BGIOSGA000945 BGIOSGA026454 BGIOSGA027242 BGIOSGA004866 BGIOSGA023964 BGIOSGA034674 BGIOSGA006251 BGIOSGA037866 BGIOSGA031237
BGIOSGA027934 BGIOSGA034810 BGIOSGA015348 BGIOSGA024548 BGIOSGA012600 BGIOSGA007763 BGIOSGA014186 BGIOSGA015569 BGIOSGA033969 BGIOSGA035930 BGIOSGA028320 BGIOSGA009682 BGIOSGA038028 BGIOSGA009580 BGIOSGA020241 BGIOSGA012828 BGIOSGA029965 BGIOSGA005721 BGIOSGA018172 BGIOSGA024214 BGIOSGA029220 BGIOSGA016972 BGIOSGA006325 BGIOSGA003417 BGIOSGA035661
BGIOSGA035725 BGIOSGA009653 BGIOSGA015928 BGIOSGA004514 BGIOSGA034491 BGIOSGA013215 BGIOSGA023511 BGIOSGA015750 BGIOSGA012528 BGIOSGA012283 BGIOSGA019295 BGIOSGA029582 BGIOSGA003099 BGIOSGA014744 BGIOSGA030564 BGIOSGA025361 BGIOSGA009908 BGIOSGA036292 BGIOSGA004188 BGIOSGA012174 BGIOSGA019079 BGIOSGA027230 BGIOSGA012522 BGIOSGA005880 BGIOSGA020859
BGIOSGA026434 BGIOSGA006733 BGIOSGA029715 BGIOSGA019827 BGIOSGA008211 BGIOSGA013092 BGIOSGA008315 BGIOSGA019261 BGIOSGA013746 BGIOSGA022210 BGIOSGA027223 BGIOSGA000098 BGIOSGA005084 BGIOSGA004620 BGIOSGA013213 BGIOSGA038156 BGIOSGA006938 BGIOSGA028919 BGIOSGA034424 BGIOSGA000905 BGIOSGA009699 BGIOSGA017852 BGIOSGA010298 BGIOSGA007899 BGIOSGA017487
BGIOSGA032750 BGIOSGA035626 BGIOSGA026017 BGIOSGA028445 BGIOSGA031257 BGIOSGA014069 BGIOSGA006034 BGIOSGA012820 BGIOSGA021054 BGIOSGA013423 BGIOSGA037818 BGIOSGA013139 BGIOSGA018207 BGIOSGA020581 BGIOSGA016313 BGIOSGA025114 BGIOSGA023250 BGIOSGA034943 BGIOSGA029701 BGIOSGA025186 BGIOSGA034413 BGIOSGA035065 BGIOSGA017094 BGIOSGA023844 BGIOSGA026064
BGIOSGA013840 BGIOSGA003803 BGIOSGA028831 BGIOSGA008038 BGIOSGA001374 BGIOSGA002387 BGIOSGA021309 BGIOSGA034148 BGIOSGA035397 BGIOSGA013826 BGIOSGA019473 BGIOSGA008820 BGIOSGA003348 BGIOSGA026008 BGIOSGA034679 BGIOSGA008436 BGIOSGA027414 BGIOSGA031616 BGIOSGA027999 BGIOSGA037646 BGIOSGA013625 BGIOSGA015702 BGIOSGA021383 BGIOSGA032499 BGIOSGA009795
BGIOSGA036557 BGIOSGA000091 BGIOSGA002768 BGIOSGA029040 BGIOSGA025909 BGIOSGA007546 BGIOSGA016323 BGIOSGA029679 BGIOSGA025057 BGIOSGA015197 BGIOSGA034235 BGIOSGA029082 BGIOSGA009428 BGIOSGA032490 BGIOSGA026083 BGIOSGA008158 BGIOSGA034805 BGIOSGA020519 BGIOSGA012595 BGIOSGA011641 BGIOSGA008773 BGIOSGA009455 BGIOSGA035879 BGIOSGA031670 BGIOSGA031712
BGIOSGA012655 BGIOSGA022992 BGIOSGA004143 BGIOSGA040432 BGIOSGA025823 BGIOSGA022371 BGIOSGA004951 BGIOSGA033739 BGIOSGA019918 BGIOSGA008921 BGIOSGA034917 BGIOSGA028908 BGIOSGA005644 BGIOSGA037890 BGIOSGA011456 BGIOSGA038376 BGIOSGA000542 BGIOSGA025069 BGIOSGA006943 BGIOSGA010880 BGIOSGA025556 BGIOSGA035166 BGIOSGA020260 BGIOSGA027709 BGIOSGA029226
BGIOSGA002457 BGIOSGA015584 BGIOSGA023283 BGIOSGA039503 BGIOSGA020546 BGIOSGA001438 BGIOSGA020231 BGIOSGA020469 BGIOSGA017008 BGIOSGA009631 BGIOSGA023570 BGIOSGA028192 BGIOSGA030757 BGIOSGA020065 BGIOSGA015315 BGIOSGA003422 BGIOSGA002024 BGIOSGA035413 BGIOSGA036831 BGIOSGA009834 BGIOSGA005798 BGIOSGA017448 BGIOSGA032609 BGIOSGA007503 BGIOSGA029274
BGIOSGA034645 BGIOSGA009385 BGIOSGA009577 BGIOSGA005614 BGIOSGA033306 BGIOSGA017760 BGIOSGA000115 BGIOSGA010100 BGIOSGA011201 BGIOSGA028972 BGIOSGA022077 BGIOSGA024923 BGIOSGA016375 BGIOSGA007038 BGIOSGA025622 BGIOSGA010311 BGIOSGA037787 BGIOSGA016480 BGIOSGA031849 BGIOSGA028123 BGIOSGA022577 BGIOSGA012024 BGIOSGA011950 BGIOSGA010089 BGIOSGA027116
BGIOSGA018954 BGIOSGA026178 BGIOSGA038231 BGIOSGA034559 BGIOSGA025472 BGIOSGA027872 BGIOSGA029344 BGIOSGA022872 BGIOSGA004526 BGIOSGA012057 BGIOSGA009343 BGIOSGA018273 BGIOSGA028109 BGIOSGA015339 BGIOSGA018370 BGIOSGA033294 BGIOSGA008119 BGIOSGA023371 BGIOSGA010047 BGIOSGA034193 BGIOSGA024693 BGIOSGA000060 BGIOSGA005063 BGIOSGA017579 BGIOSGA036435
BGIOSGA031501 BGIOSGA034835 BGIOSGA020499 BGIOSGA030037 BGIOSGA028803 BGIOSGA035312 BGIOSGA023778 BGIOSGA017795 BGIOSGA033036 BGIOSGA017361 BGIOSGA006511 BGIOSGA017614 BGIOSGA036156 BGIOSGA009733 BGIOSGA006662 BGIOSGA024816 BGIOSGA039381 BGIOSGA006622 BGIOSGA001016 BGIOSGA028592 BGIOSGA018944 BGIOSGA016918 BGIOSGA024756 BGIOSGA033699 BGIOSGA013685
BGIOSGA031066 BGIOSGA005344 BGIOSGA033671 BGIOSGA003095 BGIOSGA030838 BGIOSGA001038 BGIOSGA022464 BGIOSGA034953 BGIOSGA030274 BGIOSGA025011 BGIOSGA022383 BGIOSGA016419 BGIOSGA021549 BGIOSGA013751 BGIOSGA025294 BGIOSGA031364 BGIOSGA024561 BGIOSGA030081 BGIOSGA019571 BGIOSGA002593 BGIOSGA011319 BGIOSGA030056 BGIOSGA028093 BGIOSGA031622 BGIOSGA026488
BGIOSGA026257 BGIOSGA029978 BGIOSGA001018 BGIOSGA014382 BGIOSGA035088 BGIOSGA015835 BGIOSGA015797 BGIOSGA031885 BGIOSGA006893 BGIOSGA026491 BGIOSGA010498 BGIOSGA004335 BGIOSGA035519 BGIOSGA023319 BGIOSGA022981 BGIOSGA005779 BGIOSGA035684 BGIOSGA011526 BGIOSGA018266 BGIOSGA036315 BGIOSGA021972 BGIOSGA024189 BGIOSGA022848 BGIOSGA030163 BGIOSGA031924
BGIOSGA005323 BGIOSGA029690 BGIOSGA028712 BGIOSGA023246 BGIOSGA025589 BGIOSGA021290 BGIOSGA013967 BGIOSGA020547 BGIOSGA022244 BGIOSGA007403 BGIOSGA033545 BGIOSGA020496 BGIOSGA022733 BGIOSGA036269 BGIOSGA011555 BGIOSGA004104 BGIOSGA007025 BGIOSGA011814 BGIOSGA024863 BGIOSGA027635 BGIOSGA020075 BGIOSGA037071 BGIOSGA014487 BGIOSGA032272 BGIOSGA006738
BGIOSGA004043 BGIOSGA026829 BGIOSGA013403 BGIOSGA002403 BGIOSGA024478 BGIOSGA001461 BGIOSGA029973 BGIOSGA035955 BGIOSGA030354 BGIOSGA006040 BGIOSGA013586 BGIOSGA029505 BGIOSGA037215 BGIOSGA024519 BGIOSGA018989 BGIOSGA008796 BGIOSGA037299 BGIOSGA011995 BGIOSGA036517 BGIOSGA007907 BGIOSGA024448 BGIOSGA031633 BGIOSGA028169 BGIOSGA001044 BGIOSGA018488
BGIOSGA027039 BGIOSGA020955 BGIOSGA013303 BGIOSGA037382 BGIOSGA008502 BGIOSGA003379 BGIOSGA020750 BGIOSGA015330 BGIOSGA015617 BGIOSGA009933 BGIOSGA012292 BGIOSGA016579 BGIOSGA028801 BGIOSGA018260 BGIOSGA027943 BGIOSGA017965 BGIOSGA028932 BGIOSGA020825 BGIOSGA006183 BGIOSGA032142 BGIOSGA012708 BGIOSGA013075 BGIOSGA008062 BGIOSGA006773 BGIOSGA029659
BGIOSGA025012 BGIOSGA013712 BGIOSGA002220 BGIOSGA006146 BGIOSGA027986 BGIOSGA023700 BGIOSGA012629 BGIOSGA025035 BGIOSGA003758 BGIOSGA019401 BGIOSGA037455 BGIOSGA031311 BGIOSGA037203 BGIOSGA018058 BGIOSGA005248 BGIOSGA034974 BGIOSGA010134 BGIOSGA001632 BGIOSGA025931 BGIOSGA014995 BGIOSGA023506 BGIOSGA005350 BGIOSGA037223 BGIOSGA006291 BGIOSGA001224
BGIOSGA003983 BGIOSGA026746 BGIOSGA032092 BGIOSGA035332 BGIOSGA007982 BGIOSGA023020 BGIOSGA035617 BGIOSGA010683 BGIOSGA018238 BGIOSGA024236 BGIOSGA027059 BGIOSGA016630 BGIOSGA007604 BGIOSGA035770 BGIOSGA028585 BGIOSGA020360 BGIOSGA026151 BGIOSGA028820 BGIOSGA038103 BGIOSGA004910 BGIOSGA015210 BGIOSGA027653 BGIOSGA014650 BGIOSGA032745 BGIOSGA028673
BGIOSGA004687 BGIOSGA007450 BGIOSGA031326 BGIOSGA040662 BGIOSGA000522 BGIOSGA036060 BGIOSGA012176 BGIOSGA015564 BGIOSGA027433 BGIOSGA033453 BGIOSGA012442 BGIOSGA033847 BGIOSGA000238 BGIOSGA037783 BGIOSGA003268 BGIOSGA035521 BGIOSGA014855 BGIOSGA020492 BGIOSGA020799 BGIOSGA023623 BGIOSGA007033 BGIOSGA010333 BGIOSGA004421 BGIOSGA000148 BGIOSGA004755
BGIOSGA031036 BGIOSGA021533 BGIOSGA010218 BGIOSGA023417 BGIOSGA030051 BGIOSGA015410 BGIOSGA033099 BGIOSGA031453 BGIOSGA015977 BGIOSGA006141 BGIOSGA034996 BGIOSGA004823 BGIOSGA029055 BGIOSGA002636 BGIOSGA007223 BGIOSGA018784 BGIOSGA029010 BGIOSGA021478 BGIOSGA000350 BGIOSGA037475 BGIOSGA009078 BGIOSGA014260 BGIOSGA034121 BGIOSGA036140 BGIOSGA023223
BGIOSGA034118 BGIOSGA024986 BGIOSGA016605 BGIOSGA018284 BGIOSGA024704 BGIOSGA036935 BGIOSGA009327 BGIOSGA022341 BGIOSGA023262 BGIOSGA014830 BGIOSGA025599 BGIOSGA004008 BGIOSGA032488 BGIOSGA007053 BGIOSGA032845 BGIOSGA023493 BGIOSGA010520 BGIOSGA014666 BGIOSGA024645 BGIOSGA022986 BGIOSGA023975 BGIOSGA040352 BGIOSGA008755 BGIOSGA038409 BGIOSGA028099
BGIOSGA006409 BGIOSGA002366 BGIOSGA037053 BGIOSGA017293 BGIOSGA018079 BGIOSGA010661 BGIOSGA008034 BGIOSGA019568 BGIOSGA030447 BGIOSGA013968 BGIOSGA012604 BGIOSGA006127 BGIOSGA035777 BGIOSGA016439 BGIOSGA024981 BGIOSGA004024 BGIOSGA013581 BGIOSGA028078 BGIOSGA023003 BGIOSGA028319 BGIOSGA007471 BGIOSGA023201 BGIOSGA004716 BGIOSGA028871 BGIOSGA025519
BGIOSGA025935 BGIOSGA004068 BGIOSGA013393 BGIOSGA021401 BGIOSGA036921 BGIOSGA000686 BGIOSGA016957 BGIOSGA000387 BGIOSGA033427 BGIOSGA005017 BGIOSGA014725 BGIOSGA007836 BGIOSGA003950 BGIOSGA007911 BGIOSGA026923 BGIOSGA024897 BGIOSGA026450 BGIOSGA011007 BGIOSGA023430 BGIOSGA009386 BGIOSGA036578 BGIOSGA031334 BGIOSGA013518 BGIOSGA012248 BGIOSGA036841
BGIOSGA022045 BGIOSGA012005 BGIOSGA022277 BGIOSGA031365 BGIOSGA002659 BGIOSGA030505 BGIOSGA011019 BGIOSGA008431 BGIOSGA003296 BGIOSGA006754 BGIOSGA027224 BGIOSGA032850 BGIOSGA008913 BGIOSGA036767 BGIOSGA031063 BGIOSGA019359 BGIOSGA022789 BGIOSGA013517 BGIOSGA022529 BGIOSGA028415 BGIOSGA036592 BGIOSGA003919 BGIOSGA035651 BGIOSGA021329 BGIOSGA012251
BGIOSGA023653 BGIOSGA018612 BGIOSGA023419 BGIOSGA015763 BGIOSGA025632 BGIOSGA037780 BGIOSGA010562 BGIOSGA005372 BGIOSGA025493 BGIOSGA000454 BGIOSGA036600 BGIOSGA006088 BGIOSGA003498 BGIOSGA027697 BGIOSGA014252 BGIOSGA007316 BGIOSGA027136 BGIOSGA005544 BGIOSGA008827 BGIOSGA003178 BGIOSGA034611 BGIOSGA026890 BGIOSGA024818 BGIOSGA012874 BGIOSGA008874
BGIOSGA014529 BGIOSGA023031 BGIOSGA012063 BGIOSGA013657 BGIOSGA021393 BGIOSGA011678 BGIOSGA009787 BGIOSGA009028 BGIOSGA003750 BGIOSGA005795 BGIOSGA028872 BGIOSGA030916 BGIOSGA023082 BGIOSGA021815 BGIOSGA014974 BGIOSGA019149 BGIOSGA016467 BGIOSGA012270 BGIOSGA016348 BGIOSGA001064 BGIOSGA018250 BGIOSGA013897 BGIOSGA014179 BGIOSGA023829 BGIOSGA015938
BGIOSGA037188 BGIOSGA001335 BGIOSGA015667 BGIOSGA014620 BGIOSGA019395 BGIOSGA027736 BGIOSGA033255 BGIOSGA013088 BGIOSGA029299 BGIOSGA023896 BGIOSGA027440 BGIOSGA029287 BGIOSGA008829 BGIOSGA033492 BGIOSGA007131 BGIOSGA037980 BGIOSGA033178 BGIOSGA018999 BGIOSGA036509 BGIOSGA006906 BGIOSGA013996 BGIOSGA031541 BGIOSGA028757 BGIOSGA030590 BGIOSGA016536
BGIOSGA004756 BGIOSGA009038 BGIOSGA017866 BGIOSGA028096 BGIOSGA028946 BGIOSGA037190 BGIOSGA029711 BGIOSGA014308 BGIOSGA026168 BGIOSGA035892 BGIOSGA010401 BGIOSGA024455 BGIOSGA002973 BGIOSGA034249 BGIOSGA038113 BGIOSGA021283 BGIOSGA010859 BGIOSGA011859 BGIOSGA009837 BGIOSGA020920 BGIOSGA001961 BGIOSGA014927 BGIOSGA015724 BGIOSGA034454 BGIOSGA008033
BGIOSGA008078 BGIOSGA001848 BGIOSGA018203 BGIOSGA013707 BGIOSGA034643 BGIOSGA021790 BGIOSGA026071 BGIOSGA005120 BGIOSGA020422 BGIOSGA031817 BGIOSGA016852 BGIOSGA036605 BGIOSGA035363 BGIOSGA025324 BGIOSGA017057 BGIOSGA002662 BGIOSGA018738 BGIOSGA036928 BGIOSGA018867 BGIOSGA006271 BGIOSGA007322 BGIOSGA026150 BGIOSGA006402 BGIOSGA017310 BGIOSGA034229
BGIOSGA027421 BGIOSGA028230 BGIOSGA013587 BGIOSGA022458 BGIOSGA009959 BGIOSGA000539 BGIOSGA006404 BGIOSGA021935 BGIOSGA023968 BGIOSGA010768 BGIOSGA013061 BGIOSGA018805 BGIOSGA010141 BGIOSGA028633 BGIOSGA000446 BGIOSGA003069 BGIOSGA010507 BGIOSGA018213 BGIOSGA007700 BGIOSGA023486 BGIOSGA022886 BGIOSGA002817 BGIOSGA008975 BGIOSGA022013 BGIOSGA028986
BGIOSGA009200 BGIOSGA031004 BGIOSGA019681 BGIOSGA028629 BGIOSGA000094 BGIOSGA034779 BGIOSGA005588 BGIOSGA006698 BGIOSGA022744 BGIOSGA016438 BGIOSGA016713 BGIOSGA008849 BGIOSGA029238 BGIOSGA013414 BGIOSGA025756 BGIOSGA005508 BGIOSGA025508 BGIOSGA013005 BGIOSGA023032 BGIOSGA016709 BGIOSGA000517 BGIOSGA020676 BGIOSGA017858 BGIOSGA003175 BGIOSGA013673
BGIOSGA004282 BGIOSGA025246 BGIOSGA029927 BGIOSGA033274 BGIOSGA000169 BGIOSGA011167 BGIOSGA005150 BGIOSGA007946 BGIOSGA008698 BGIOSGA022354 BGIOSGA029451 BGIOSGA035931 BGIOSGA014728 BGIOSGA026649 BGIOSGA009066 BGIOSGA010510 BGIOSGA008882 BGIOSGA012738 BGIOSGA032967 BGIOSGA020032 BGIOSGA026519 BGIOSGA004802 BGIOSGA015462 BGIOSGA036859 BGIOSGA010321
BGIOSGA004509 BGIOSGA024552 BGIOSGA012676 BGIOSGA026145 BGIOSGA032887 BGIOSGA021885 BGIOSGA018975 BGIOSGA020148 BGIOSGA013749 BGIOSGA000766 BGIOSGA020044 BGIOSGA022082 BGIOSGA030888 BGIOSGA026896 BGIOSGA019121 BGIOSGA021681 BGIOSGA022535 BGIOSGA006167 BGIOSGA028771 BGIOSGA019119 BGIOSGA027699 BGIOSGA002666 BGIOSGA036838 BGIOSGA020355 BGIOSGA021782
BGIOSGA004279 BGIOSGA003220 BGIOSGA000845 BGIOSGA006284 BGIOSGA004406 BGIOSGA007392 BGIOSGA008330 BGIOSGA016062 BGIOSGA025438 BGIOSGA004752 BGIOSGA016230 BGIOSGA018145 BGIOSGA037997 BGIOSGA029175 BGIOSGA015478 BGIOSGA008950 BGIOSGA001363 BGIOSGA023401 BGIOSGA021190 BGIOSGA034052 BGIOSGA022170 BGIOSGA011903 BGIOSGA025869 BGIOSGA020419 BGIOSGA017972
BGIOSGA037513 BGIOSGA001731 BGIOSGA000629 BGIOSGA014647 BGIOSGA018008 BGIOSGA028388 BGIOSGA007012 BGIOSGA013477 BGIOSGA027944 BGIOSGA006398 BGIOSGA023413 BGIOSGA033046 BGIOSGA008373 BGIOSGA030902 BGIOSGA012691 BGIOSGA022503 BGIOSGA013459 BGIOSGA012406 BGIOSGA008320 BGIOSGA019250 BGIOSGA003080 BGIOSGA010064 BGIOSGA018973 BGIOSGA015898 BGIOSGA020596
BGIOSGA013692 BGIOSGA012761 BGIOSGA003613 BGIOSGA009273 BGIOSGA025762 BGIOSGA031394 BGIOSGA031921 BGIOSGA026452 BGIOSGA031875 BGIOSGA029773 BGIOSGA027016 BGIOSGA014832 BGIOSGA019441 BGIOSGA029094 BGIOSGA031479 BGIOSGA004109 BGIOSGA037798 BGIOSGA005934 BGIOSGA033600 BGIOSGA003969 BGIOSGA009202 BGIOSGA036624 BGIOSGA035269 BGIOSGA000768 BGIOSGA029390
BGIOSGA036244 BGIOSGA012925 BGIOSGA034798 BGIOSGA026342 BGIOSGA021080 BGIOSGA000412 BGIOSGA015170 BGIOSGA030342 BGIOSGA019209 BGIOSGA018015 BGIOSGA024270 BGIOSGA027789 BGIOSGA016517 BGIOSGA031024 BGIOSGA025522 BGIOSGA011628 BGIOSGA021219 BGIOSGA013867 BGIOSGA039673 BGIOSGA024929 BGIOSGA040669 BGIOSGA005623 BGIOSGA005322 BGIOSGA027220 BGIOSGA010000
BGIOSGA007086 BGIOSGA031984 BGIOSGA017684 BGIOSGA028263 BGIOSGA024905 BGIOSGA025784 BGIOSGA020146 BGIOSGA011075 BGIOSGA005908 BGIOSGA005810 BGIOSGA010320 BGIOSGA034966 BGIOSGA027806 BGIOSGA036720 BGIOSGA007646 BGIOSGA007897 BGIOSGA013917 BGIOSGA006415 BGIOSGA009287 BGIOSGA024934 BGIOSGA027073 BGIOSGA027566 BGIOSGA030100 BGIOSGA022111 BGIOSGA034008
BGIOSGA030855 BGIOSGA035077 BGIOSGA001772 BGIOSGA008908 BGIOSGA014577 BGIOSGA024107 BGIOSGA010220 BGIOSGA000584 BGIOSGA007168 BGIOSGA036650 BGIOSGA033959 BGIOSGA032057 BGIOSGA029053 BGIOSGA014453 BGIOSGA003169 BGIOSGA023724 BGIOSGA025237 BGIOSGA007627 BGIOSGA000702 BGIOSGA002274 BGIOSGA019057 BGIOSGA031170 BGIOSGA036489 BGIOSGA003019 BGIOSGA002015
